Cell cycle organisation > DNA replication > elongation > DNA polymerase alpha complex > catalytic component POLA1
Carica papaya, MapMan bin assignment (PLAZA 5.0)

Identifier: 13.2.3.1.1
Parent bin: Cell cycle organisation > DNA replication > elongation > DNA polymerase alpha complex

Genes assigned to this bin (1):
- Cpa.g.sc55.134
